AGORA2 Haemophilus parainfluenzae 215035 2 ISO5: Pyruvate metabolism
Organism: Haemophilus parainfluenzae 215035 2 ISO5
13 reactions and 17 genes.
Reactions are grouped by the subsystem they have in other AGORA2 strains.

1. aldehyde dehydrogenase (aminoacetaldehyde, nad[c]) (AACGLYDH), EC 1.2.1.3
   Aminoacetaldehyde + H2O + NAD+ <=> Glycine + 2 H+ + NADH  (cytoplasm)
   Genes: Haemophilus_parainfluenzae_215035_2_ISO5__.RAST.CDS.1406
   MetaNetX MNXR27865

2. 2-Oxogluterate synthase (AKGS), EC 1.2.4.2, 1.8.1.4, 2.3.1.61
   CO2 + NADH + Succinyl-CoA => 2-Oxoglutarate + CoA + NAD+  (cytoplasm)
   Genes: Haemophilus_parainfluenzae_215035_2_ISO5__.RAST.CDS.937 or Haemophilus_parainfluenzae_215035_2_ISO5__.RAST.CDS.938
   MetaNetX MNXR595

3. alcohol dehydrogenase (butanol) (ALCD4), EC 1.1.1.-
   butanol + NAD+ <=> Butanal + H+ + NADH  (cytoplasm)
   Genes: unknown gene and Haemophilus_parainfluenzae_215035_2_ISO5__.RAST.CDS.1642
   MetaNetX MNXR15352

4. Malic Enzyme (NADP) (ME2), EC 1.1.1.40
   L-malate + NADP+ => CO2 + NADPH + Pyruvate  (cytoplasm)
   Genes: Haemophilus_parainfluenzae_215035_2_ISO5__.RAST.CDS.566
   Rhea 18256; KEGG R00216; MetaNetX MNXR101443

5. pyruvate formate lyase (PFL), EC 2.3.1.54
   CoA + Pyruvate => Acetyl-CoA + Formate  (cytoplasm)
   Genes: Haemophilus_parainfluenzae_215035_2_ISO5__.RAST.CDS.1663 or Haemophilus_parainfluenzae_215035_2_ISO5__.RAST.CDS.1181 or Haemophilus_parainfluenzae_215035_2_ISO5__.RAST.CDS.1664
   MetaNetX MNXR4175

6. Acetyl-CoA:carbon-dioxide ligase (ADP-forming) (ACCOACL), EC 6.4.1.2
   Acetyl-CoA + Carboxybiotin-carboxyl-carrier protein => Holocarboxylase (biotin covalent bound to Lys residue of apoC) + Malonyl-CoA  (cytoplasm)
   Genes: Haemophilus_parainfluenzae_215035_2_ISO5__.RAST.CDS.257 and Haemophilus_parainfluenzae_215035_2_ISO5__.RAST.CDS.551
   MetaNetX MNXR48676

7. phosphotransacetylase (PTAr), EC 2.3.1.8
   Acetyl-CoA + phosphate <=> Acetyl phosphate + CoA  (cytoplasm)
   Genes: Haemophilus_parainfluenzae_215035_2_ISO5__.RAST.CDS.1846
   MetaNetX MNXR4502

8. acetate kinase (ACKr), EC 2.7.2.1
   Acetate + ATP <=> Acetyl phosphate + ADP  (cytoplasm)
   Genes: Haemophilus_parainfluenzae_215035_2_ISO5__.RAST.CDS.1845
   MetaNetX MNXR390

9. acylphosphatase (2) (ACYP_2), EC 3.6.1.7
   Acetyl phosphate + H2O => Acetate + H+ + phosphate  (cytoplasm)
   Genes: Haemophilus_parainfluenzae_215035_2_ISO5__.RAST.CDS.1008
   MetaNetX MNXR461

10. Methylglyoxal Synthase (MGSA), EC 4.2.3.3
   Dihydroxyacetone phosphate => methylglyoxal + phosphate  (cytoplasm)
   Genes: Haemophilus_parainfluenzae_215035_2_ISO5__.RAST.CDS.465
   Rhea 17940; KEGG R01016; MetaNetX MNXR101551

11. Lactoylglutathione Lyase (LGTHL), EC 4.4.1.5
   Reduced glutathione + methylglyoxal => (R)-S-lactoylglutathionate(1-)  (cytoplasm)
   Genes: Haemophilus_parainfluenzae_215035_2_ISO5__.RAST.CDS.241
   Rhea 19072; KEGG R02530; MetaNetX MNXR100355

12. Hydroxyacylglutathione Hydrolase (GLYOX), EC 3.1.2.6
   H2O + (R)-S-lactoylglutathionate(1-) => Reduced glutathione + H+ + D-lactate  (cytoplasm)
   Genes: Haemophilus_parainfluenzae_215035_2_ISO5__.RAST.CDS.481
   Rhea 25248; KEGG R01736; MetaNetX MNXR100353

13. phosphoenolpyruvate carboxylase, reversible (PPCr), EC 4.1.1.31
   H+ + Oxaloacetate + phosphate <=> CO2 + H2O + Phosphoenolpyruvate  (cytoplasm)
   Genes: Haemophilus_parainfluenzae_215035_2_ISO5__.RAST.CDS.643
   MetaNetX MNXR4381

Genes: Haemophilus_parainfluenzae_215035_2_ISO5__.RAST.CDS.1406, Haemophilus_parainfluenzae_215035_2_ISO5__.RAST.CDS.257, Haemophilus_parainfluenzae_215035_2_ISO5__.RAST.CDS.551, Haemophilus_parainfluenzae_215035_2_ISO5__.RAST.CDS.1845, Haemophilus_parainfluenzae_215035_2_ISO5__.RAST.CDS.1008, Haemophilus_parainfluenzae_215035_2_ISO5__.RAST.CDS.937, Haemophilus_parainfluenzae_215035_2_ISO5__.RAST.CDS.938, Haemophilus_parainfluenzae_215035_2_ISO5__.RAST.CDS.1642, Haemophilus_parainfluenzae_215035_2_ISO5__.RAST.CDS.481, Haemophilus_parainfluenzae_215035_2_ISO5__.RAST.CDS.241, Haemophilus_parainfluenzae_215035_2_ISO5__.RAST.CDS.566, Haemophilus_parainfluenzae_215035_2_ISO5__.RAST.CDS.465, Haemophilus_parainfluenzae_215035_2_ISO5__.RAST.CDS.1663, Haemophilus_parainfluenzae_215035_2_ISO5__.RAST.CDS.1181, Haemophilus_parainfluenzae_215035_2_ISO5__.RAST.CDS.1664, Haemophilus_parainfluenzae_215035_2_ISO5__.RAST.CDS.643, Haemophilus_parainfluenzae_215035_2_ISO5__.RAST.CDS.1846